One subsystem of EMBL GEMs Meiothermus timidus DSM 17022, a genome-scale metabolic model of Meiothermus timidus DSM 17022: 18 reactions and 11 genes.
The model file names no subsystems; reactions are grouped by the subsystem or pathway that their identifiers have in BiGG, VMH, KEGG or MetaCyc, so a group may be only a fragment of its pathway.

1. Acetaldehyde reversible transport
   Acetaldehyde [extracellular space] <-> Acetaldehyde [cytosol]
   Genes: none (spontaneous)

2. Benzoate transport (diffusion)
   Benzoate [extracellular space] <-> Benzoate [cytosol]
   Genes: none (spontaneous)

3. CO2 transporter via diffusion
   CO2 [extracellular space] <-> CO2 [cytosol]
   Genes: none (spontaneous)

4. M-diaminopimelic acid ABC transport
   ATP [cytosol] + H2O [cytosol] + Meso-2,6-Diaminoheptanedioate [extracellular space] -> Meso-2,6-Diaminoheptanedioate [cytosol] + ADP [cytosol] + H+ [cytosol] + Phosphate [cytosol]

5. Deoxyribose transport via ABC system
   ATP [cytosol] + H2O [cytosol] + Deoxyribose [extracellular space] -> ADP [cytosol] + H+ [cytosol] + Phosphate [cytosol] + Deoxyribose [cytosol]

6. Ethanolamine transport via diffusion  extracellular
   Ethanolamine [extracellular space] <-> Ethanolamine [cytosol]

7. H2O transport via diffusion
   H2O [extracellular space] <-> H2O [cytosol]
   Genes: WP_018465473.1 (can also be spontaneous)

8. H2St
   Hydrogen sulfide [extracellular space] <-> Hydrogen sulfide [cytosol]
   Genes: none (spontaneous)

9. Potassium reversible transport  via proton symport
   H+ [extracellular space] + Potassium [extracellular space] -> H+ [cytosol] + Potassium [cytosol]
   Genes: WP_018465563.1 or WP_026234555.1

10. Lactose transport via proton symport
   H+ [extracellular space] + Lactose [extracellular space] <-> H+ [cytosol] + Lactose [cytosol]

11. L lactate reversible transport via proton symport
   H+ [extracellular space] + L-Lactate [extracellular space] <-> H+ [cytosol] + L-Lactate [cytosol]
   Genes: WP_018466097.1

12. Maltotetraose transport via ABC system, EC 3.6.3
   ATP [cytosol] + H2O [cytosol] + Maltotetraose [extracellular space] -> ADP [cytosol] + H+ [cytosol] + Maltotetraose [cytosol] + Phosphate [cytosol]
   Genes: WP_018466712.1 and WP_018466713.1 and WP_026234772.1

13. Sodium proton antiporter  HNA is 11
   Sodium [cytosol] + H+ [extracellular space] -> H+ [cytosol] + Sodium [extracellular space]
   Genes: WP_018465599.1 or WP_018466018.1

14. Ammonia reversible transport
   Ammonium [extracellular space] <-> Ammonium [cytosol]
   Genes: WP_018464985.1 (can also be spontaneous)

15. O2 transport  diffusion
   O2 [extracellular space] <-> O2 [cytosol]
   Genes: none (spontaneous)

16. Pyridoxine transport via diffusion
   Pyridoxine [extracellular space] <-> Pyridoxine [cytosol]

17. Pyruvate transport in via proton symport
   H+ [extracellular space] + Pyruvate [extracellular space] <-> H+ [cytosol] + Pyruvate [cytosol]
   Genes: WP_018466097.1

18. Spermidine transport out via proton antiport
   Spermidine [cytosol] + H+ [extracellular space] -> H+ [cytosol] + Spermidine [extracellular space]
   Genes: WP_018464955.1

Subsystem: Transport, extracellular